Organism: Cupriavidus taiwanensis LMG 19424. Proteins placed by automatic annotation (unreviewed entries).

Sub-pathway: acetoacetate from (S)-3-hydroxy-3-methylglutaryl-CoA
Step 1 of 1: hydroxymethylglutaryl-CoA lyase (EC 4.1.3.4). Genes: RALTA_A0129 (B2AGA3)
  (3S)-3-hydroxy-3-methylglutaryl-CoA = acetoacetate + acetyl-CoA [RHEA:24404]

Pathway: (S)-3-hydroxy-3-methylglutaryl-CoA degradation (metabolic intermediate metabolism) in Cupriavidus taiwanensis LMG 19424.
